Organism: Allium sativum
Source: MapMan bin assignment (PLAZA 5.0)

Genes assigned to this bin (1):
- Asa6G03683

MapMan bin: Photosynthesis > photophosphorylation > chlororespiration > NADH dehydrogenase-like (NDH) complex > assembly and maintenance > assembly factor (PQL3)
Identifier: 1.1.8.1.6.11
Parent bin: Photosynthesis > photophosphorylation > chlororespiration > NADH dehydrogenase-like (NDH) complex > assembly and maintenance
